MapMan bin: Lipid metabolism > sphingolipid biosynthesis > glycosylinositol phosphorylceramide (GIPC) biosynthesis
Species: Aquilegia oxysepala
Database: MapMan bin assignment (PLAZA 5.0)
Identifier: 5.4.14
Parent bin: Lipid metabolism > sphingolipid biosynthesis
Child terms with annotated genes: Lipid metabolism > sphingolipid biosynthesis > glycosylinositol phosphorylceramide (GIPC) biosynthesis > inositol phosphorylceramide synthase (IPCS) (2); Lipid metabolism > sphingolipid biosynthesis > glycosylinositol phosphorylceramide (GIPC) biosynthesis > inositol phosphorylceramide glucuronosyltransferase (IPUT1) (1); Lipid metabolism > sphingolipid biosynthesis > glycosylinositol phosphorylceramide (GIPC) biosynthesis > GIPC mannosyltransferase (GMT1) (2); Lipid metabolism > sphingolipid biosynthesis > glycosylinositol phosphorylceramide (GIPC) biosynthesis > GIPC N-acetylglucosamine transferase (GINT1) (2)

Lipid metabolism > sphingolipid biosynthesis > glycosylinositol phosphorylceramide (GIPC) biosynthesis > inositol phosphorylceramide synthase (IPCS) (2):
Aqoxy2G00339 Aqoxy1G00776

Lipid metabolism > sphingolipid biosynthesis > glycosylinositol phosphorylceramide (GIPC) biosynthesis > inositol phosphorylceramide glucuronosyltransferase (IPUT1) (1):
Aqoxy2G03639

Lipid metabolism > sphingolipid biosynthesis > glycosylinositol phosphorylceramide (GIPC) biosynthesis > GIPC mannosyltransferase (GMT1) (2):
Aqoxy2G00938, Aqoxy7G00521

Lipid metabolism > sphingolipid biosynthesis > glycosylinositol phosphorylceramide (GIPC) biosynthesis > GIPC N-acetylglucosamine transferase (GINT1) (2):
Aqoxy1G01001, Aqoxy2G01507
